Asparagine biosynthesis in Sulfurisphaera tokodaii 7

Genome GCF_000011205.1 (Crenarchaeota); 1 of 2 orthologous groups present.

- AsnB, Asparagine synthetase B (glutamine-hydrolyzing) (COG0367; EC 6.3.5.4): STK_RS12795 (WP_010980403.1, 460 aa)
  L-aspartate + L-glutamine + ATP + H2O = L-asparagine + L-glutamate + AMP + diphosphate + H(+)
Not found in this genome: AsnA (COG2502)
